Phosphatidylethanolamine biosynthesis in Drosophila erecta

Class: Phospholipid metabolism. Proteins placed by automatic annotation (unreviewed entries).

Sub-pathway: phosphatidylethanolamine from CDP-diacylglycerol
Step 2 of 2: phosphatidylserine decarboxylase (EC 4.1.1.65). Genes: Dere\GG11249 (Dere_GG11249, B3P7A3)
  a 1,2-diacyl-sn-glycero-3-phospho-L-serine + H(+) = a 1,2-diacyl-sn-glycero-3-phosphoethanolamine + CO2 [RHEA:20828]

Not placed at a step:
Other members. Genes: Dere\GG23821 (Dere_GG23821, B3N389)
